Cysteine and methionine metabolism - Brucella vulpis
KEGG pathway bvl00270
Organism: Brucella vulpis (Prokaryotes > Bacteria > Alphaproteobacteria > Brucella)
Genes are placed on KEGG's reference pathway by orthology. The organism may not use every step.
Class: Metabolism > Amino acid metabolism

[Cysteine biosynthesis, serine => cysteine (module M00021, complete in this genome)]
Step 1: L-Serine <=> O-Acetyl-L-serine. L-Serine + Acetyl-CoA <=> O-Acetyl-L-serine + CoA (R00586, EC 2.3.1.30). Catalysed by serine O-acetyltransferase: cysE (BF3285c1_2074).
Step 2: O-Acetyl-L-serine + Hydrogen sulfide => L-Cysteine. O-Acetyl-L-serine + Hydrogen sulfide <=> L-Cysteine + Acetate (R00897, EC 2.5.1.47). Catalysed by cysteine synthase: BF3285c1_1866, BF3285c1_0652.

[Methionine biosynthesis, aspartate => homoserine => methionine (module M00017, partly present)]
Step 1: L-Aspartate => 4-Phospho-L-aspartate. ATP + L-Aspartate <=> ADP + 4-Phospho-L-aspartate (R00480, EC 2.7.2.4). Catalysed by aspartate kinase: BF3285c1_0998.
Step 2: 4-Phospho-L-aspartate => L-Aspartate 4-semialdehyde. L-Aspartate 4-semialdehyde + Orthophosphate + NADP+ <=> 4-Phospho-L-aspartate + NADPH + H+ (R02291, EC 1.2.1.11). Catalysed by aspartate-semialdehyde dehydrogenase: asd (BF3285c2_0411).
Step 3: L-Aspartate 4-semialdehyde <=> L-Homoserine. L-Homoserine + NAD+ <=> L-Aspartate 4-semialdehyde + NADH + H+ (R01773, EC 1.1.1.3). Catalysed by homoserine dehydrogenase: hom (BF3285c1_2084). Alternatively: L-Homoserine + NADP+ <=> L-Aspartate 4-semialdehyde + NADPH + H+ (R01775, EC 1.1.1.3). Catalysed by homoserine dehydrogenase: hom.
Step 4: L-Homoserine <=> O-Succinyl-L-homoserine. Succinyl-CoA + L-Homoserine <=> CoA + O-Succinyl-L-homoserine (R01777, EC 2.3.1.46). Catalysed by homoserine O-succinyltransferase/O-acetyltransferase: metA (BF3285c2_0039).
Step 5: O-Succinyl-L-homoserine => L-Cystathionine. Reaction R03260. No gene is listed for this step.
Step 6: From the product of step 3: L-Homoserine => O-Phospho-L-homoserine. Reaction R01771. No gene is listed for this step.
Step 7: O-Phospho-L-homoserine => L-Cystathionine. Reaction R13363. No gene is listed for this step.
Step 8: L-Cystathionine => L-Homocysteine. L-Cystathionine + H2O <=> L-Homocysteine + Ammonia + Pyruvate (R01286, EC 4.4.1.13). Catalysed by cysteine-S-conjugate beta-lyase: BF3285c1_1528.
Step 9: L-Homocysteine => L-Methionine. 5-Methyltetrahydrofolate + L-Homocysteine <=> Tetrahydrofolate + L-Methionine (R00946, EC 2.1.1.13). Catalysed by 5-methyltetrahydrofolate--homocysteine methyltransferase: metH (BF3285c1_0494).

[Methionine degradation (module M00035, partly present)]
Step 1: L-Methionine => S-Adenosyl-L-methionine. Orthophosphate + Diphosphate + S-Adenosyl-L-methionine <=> ATP + L-Methionine + H2O (R00177, EC 2.5.1.6). Catalysed by S-adenosylmethionine synthetase: metK (BF3285c1_0846).
Step 2: S-Adenosyl-L-methionine => S-Adenosyl-L-homocysteine. Reaction R04858. No gene is listed for this step.
Step 3: S-Adenosyl-L-homocysteine => L-Homocysteine. S-Adenosyl-L-homocysteine + H2O <=> Adenosine + L-Homocysteine (R00192, EC 3.13.2.1). Catalysed by adenosylhomocysteinase: ahcY (BF3285c1_0787).
Step 4: L-Serine + L-Homocysteine => L-Cystathionine. Reaction R01290. No gene is listed for this step.

[Further reactions]
5'-Methylthioadenosine => 5-Methylthio-D-ribose. 5'-Methylthioadenosine + H2O <=> Adenine + 5-Methylthio-D-ribose (R01401, EC 3.2.2.9). Catalysed by adenosylhomocysteine nucleosidase: BF3285c2_1014.
5'-Methylthioadenosine => S-Methyl-5-thio-D-ribose 1-phosphate. 5'-Methylthioadenosine + Orthophosphate <=> Adenine + S-Methyl-5-thio-D-ribose 1-phosphate (R01402, EC 2.4.2.28). Catalysed by purine-nucleoside/S-methyl-5'-thioadenosine phosphorylase / adenosine deaminase: BF3285c1_1417.
S-Adenosyl-L-homocysteine => S-Ribosyl-L-homocysteine. S-Adenosyl-L-homocysteine + H2O <=> S-Ribosyl-L-homocysteine + Adenine (R00194, EC 3.2.2.9). Catalysed by adenosylhomocysteine nucleosidase: BF3285c2_1014.
L-Methionine => Methanethiol. L-Methionine + H2O <=> Methanethiol + Ammonia + 2-Oxobutanoate (R00654, EC 4.4.1.11). Catalysed by methionine-gamma-lyase: BF3285c1_0650.
Methanethiol => L-Methionine. O-Acetyl-L-homoserine + Methanethiol <=> L-Methionine + Acetate (R00651, EC 2.5.1.49). Catalysed by O-acetylhomoserine (thiol)-lyase: BF3285c1_1582.
L-Homoserine => O-Acetyl-L-homoserine. Acetyl-CoA + L-Homoserine <=> CoA + O-Acetyl-L-homoserine (R01776, EC 2.3.1.31). Catalysed by homoserine O-succinyltransferase/O-acetyltransferase: metA.
O-Acetyl-L-homoserine => L-Homocysteine. O-Acetyl-L-homoserine + Hydrogen sulfide <=> L-Homocysteine + Acetate (R01287, EC 2.5.1.49). Catalysed by O-acetylhomoserine (thiol)-lyase: BF3285c1_1582.
O-Acetyl-L-homoserine => L-Homocysteine. O-Acetyl-L-homoserine + Thiosulfate + Thioredoxin + H+ <=> L-Homocysteine + Sulfite + Thioredoxin disulfide + Acetate (R02026). Catalysed by O-acetylhomoserine (thiol)-lyase: BF3285c1_1582.
2-Oxobutanoate <=> (S)-2-Aminobutanoate. (S)-2-Aminobutanoate + 2-Oxoglutarate <=> 2-Oxobutanoate + L-Glutamate (R10991, EC 2.6.1.42). Catalysed by branched-chain amino acid aminotransferase: BF3285c2_0200.
(S)-2-Aminobutanoate => gamma-L-Glutamyl-L-2-aminobutyrate. ATP + L-Glutamate + (S)-2-Aminobutanoate <=> ADP + Orthophosphate + gamma-L-Glutamyl-L-2-aminobutyrate (R10993, EC 6.3.2.2). Catalysed by glutamate---cysteine ligase: BF3285c2_0297.
gamma-L-Glutamyl-L-2-aminobutyrate => Ophthalmate. ATP + gamma-L-Glutamyl-L-2-aminobutyrate + Glycine <=> ADP + Orthophosphate + Ophthalmate (R10994, EC 6.3.2.3). Catalysed by glutathione synthase: gshb (BF3285c1_0820).
O-Succinyl-L-homoserine => L-Homocysteine. O-Succinyl-L-homoserine + Hydrogen sulfide <=> L-Homocysteine + Succinate (R01288, EC 2.5.1.-). Catalysed by O-succinylhomoserine sulfhydrylase: BF3285c1_0374.
L-Cysteine <=> Pyruvate. L-Cysteine + H2O <=> Hydrogen sulfide + Pyruvate + Ammonia (R00782, EC 4.4.1.13). Catalysed by cysteine-S-conjugate beta-lyase: BF3285c1_1528.
3-Sulfino-L-alanine => 3-Sulfinylpyruvate. 3-Sulfino-L-alanine + 2-Oxoglutarate <=> 3-Sulfinylpyruvate + L-Glutamate (R02619, EC 2.6.1.1). Catalysed by aspartate aminotransferase: BF3285c1_0096.
Mercaptopyruvate => Pyruvate. Mercaptopyruvate + Thioredoxin <=> Hydrogen sulfide + Pyruvate + Thioredoxin disulfide (R03105, EC 2.8.1.2). Catalysed by thiosulfate/3-mercaptopyruvate sulfurtransferase: BF3285c1_1868.
L-Cysteine <=> Mercaptopyruvate. L-Cysteine + 2-Oxoglutarate <=> Mercaptopyruvate + Glutamate (R00896, EC 2.6.1.1). Catalysed by aspartate aminotransferase: BF3285c1_0096.
L-Cysteate <=> 3-Sulfopyruvate. L-Cysteate + 2-Oxoglutarate <=> 3-Sulfopyruvate + L-Glutamate (R02433, EC 2.6.1.1). Catalysed by aspartate aminotransferase: BF3285c1_0096.
L-Cystine => Thiocysteine. L-Cystine + H2O <=> Pyruvate + Ammonia + Thiocysteine (R02408, EC 4.4.1.13). Catalysed by cysteine-S-conjugate beta-lyase: BF3285c1_1528.
L-Serine => Dehydroalanine. L-Serine <=> Dehydroalanine + H2O (R00590, EC 4.3.1.17). Catalysed by L-serine dehydratase: sda (BF3285c1_1989).
O-Phospho-L-serine <=> 3-Phosphonooxypyruvate. O-Phospho-L-serine + 2-Oxoglutarate <=> 3-Phosphonooxypyruvate + L-Glutamate (R04173, EC 2.6.1.52). Catalysed by phosphoserine aminotransferase: serC (BF3285c1_1172).
3-Phosphonooxypyruvate <=> 3-Phospho-D-glycerate. 3-Phospho-D-glycerate + NAD+ <=> 3-Phosphonooxypyruvate + NADH + H+ (R01513, EC 1.1.1.95). Catalysed by D-3-phosphoglycerate dehydrogenase / 2-oxoglutarate reductase: BF3285c1_1173, BF3285c2_0010, BF3285c2_1051.
O-Phospho-L-serine => L-Cysteine. O-Phospho-L-serine + Hydrogen sulfide <=> L-Cysteine + Orthophosphate (R07274, EC 2.5.1.47). Catalysed by cysteine synthase: BF3285c1_1866, BF3285c1_0652.
(2R)-3-Sulfolactate <=> 3-Sulfopyruvate. (2R)-3-Sulfolactate + NAD+ <=> 3-Sulfopyruvate + NADH + H+ (R07136, EC 1.1.1.37). Catalysed by malate dehydrogenase: mdh (BF3285c1_0615).

[Modules complete in this genome]
Cysteine biosynthesis, serine => cysteine (M00021)
